Coenzyme F0 biosynthesis in Gordonia crocea

Class: Cofactor biosynthesis. Proteins placed by automatic annotation (unreviewed entries).

Member: 5-amino-6-(D-ribitylamino)uracil--L-tyrosine 4-hydroxyphenyl transferase (EC 2.5.1.147); 7,8-didemethyl-8-hydroxy-5-deazariboflavin synthase (EC 4.3.1.32). Genes: nbrc107697_23380 (A0A7I9V0Y1)
  5-amino-6-(D-ribitylamino)uracil + L-tyrosine + S-adenosyl-L-methionine = 5-amino-5-(4-hydroxybenzyl)-6-(D-ribitylimino)-5,6-dihydrouracil + 2-iminoacetate + 5'-deoxyadenosine + L-methionine + H(+) [RHEA:55200]
  5-amino-5-(4-hydroxybenzyl)-6-(D-ribitylimino)-5,6-dihydrouracil + S-adenosyl-L-methionine = 7,8-didemethyl-8-hydroxy-5-deazariboflavin + 5'-deoxyadenosine + L-methionine + NH4(+) + H(+) [RHEA:55204]
